5-phospho-alpha-D-ribose 1-diphosphate biosynthesis in Paenibacillus silvestris

Class: Metabolic intermediate biosynthesis. Proteins placed by automatic annotation (unreviewed entries).

Sub-pathway: 5-phospho-alpha-D-ribose 1-diphosphate from D-ribose 5-phosphate (route I)
Step 1 of 1: ribose-phosphate diphosphokinase (EC 2.7.6.1). Genes: prs (GQF01_11025, A0A6L8UYY6)
  D-ribose 5-phosphate + ATP = 5-phospho-alpha-D-ribose 1-diphosphate + AMP + H(+) [RHEA:15609]

Not placed at a step:
Member: phosphopentomutase (EC 5.4.2.7). Genes: deoB (GQF01_19610, A0A6L8V1I3)
  2-deoxy-alpha-D-ribose 1-phosphate = 2-deoxy-D-ribose 5-phosphate [RHEA:27658]
  alpha-D-ribose 1-phosphate = D-ribose 5-phosphate [RHEA:18793]
